# Sulfur relay system - Brachybacterium halotolerans subsp. kimchii
KEGG pathway bhh04122
Organism: Brachybacterium halotolerans subsp. kimchii (Prokaryotes > Bacteria > Actinomycetota > Brachybacterium)
The steps and any description are KEGG's general ones. This genome's genes are matched to them by orthology.
Class: Genetic Information Processing > Folding, sorting and degradation

Ubiquitin and ubiquitin-like proteins (Ubls) are signalling messengers that control many cellular functions, such as cell proliferation, apoptosis, and DNA repair. It is suggested that Ub-protein modification evolved from prokaryotic sulfurtransfer systems. Molybdenum cofactor (Moco) and thiamin are sulfur-containing cofactors whose biosynthesis includes a key sulfur transfer step that uses unique sulfur carrier proteins, MoaD and ThiS. Ubiquitin, MoaD, and ThiS are all structurally related proteins whose C-termini are activated through adenylation by homologous E1-like enzymes. s2T biosynthesis may share similar chemistry with Moco and thiamin synthesis. In Saccharomyces cerevisiae, Urm1 and Uba4 function as part of a ubl protein conjugation system, though they have sequence homology to bacterial sulfur-transfer enzymes and the ability to function in sulfur transfer.

## Interactions and regulation (reference wiring, genes placed by orthology)
Bra3105_00765 [iscS]/Bra3105_12700 [iscS] activates Bra3105_12775 [TST]/Bra3105_14220 [TST].
Bra3105_01055 [moaD] binds Bra3105_01060 [moeZR].
Bra3105_01055 [moaD] activates Bra3105_01350 [MOCS2B].
Bra3105_00765 [iscS]/Bra3105_12700 [iscS] activates Bra3105_01060 [moeZR].

## Genes
Bra3105_00765: cysteine desulfurase [K04487; EC 2.8.1.7]
Bra3105_12700: cysteine desulfurase [K04487; EC 2.8.1.7]
Bra3105_12775: sulfurtransferase [K01011; EC 2.8.1.1, 2.8.1.2]
Bra3105_14220: sulfurtransferase [K01011; EC 2.8.1.1, 2.8.1.2]
mnmA (Bra3105_00770): tRNA 2-thiouridine(34) synthase MnmA [K00566; EC 2.8.1.13]
Bra3105_01350: molybdenum cofactor biosynthesis protein MoaE [K03635; EC 2.8.1.12]
moaA (Bra3105_01345): GTP 3',8-cyclase MoaA [K03639; EC 4.1.99.22]
Bra3105_01055: MoaD/ThiS family protein [K03636]
Bra3105_01060: ThiF family adenylyltransferase [K21147; EC 2.7.7.80, 2.7.7.-, 2.8.1.11, 2.8.1.-]
moaC (Bra3105_01335): cyclic pyranopterin monophosphate synthase MoaC [K03637; EC 4.6.1.17]
